# Sphingolipid metabolism - Nocardia yunnanensis
KEGG pathway nyu00600
Organism: Nocardia yunnanensis (Prokaryotes > Bacteria > Actinomycetota > Nocardia)
The steps and any description are KEGG's general ones. This genome's genes are matched to them by orthology.
Class: Metabolism > Lipid metabolism

Reactions
  N-Acylsphingosine => Sphingosine. N-Acylsphingosine + H2O <=> Fatty acid + Sphingosine (R01494, EC 3.5.1.23). Catalysed by neutral ceramidase: D7D52_16120.
  Dihydroceramide => Sphinganine. Dihydroceramide + H2O <=> Fatty acid + Sphinganine (R06518, EC 3.5.1.23). Catalysed by neutral ceramidase: D7D52_16120.
  Phytoceramide => Phytosphingosine. Phytoceramide + H2O <=> Fatty acid + Phytosphingosine (R06528, EC 3.5.1.23). Catalysed by neutral ceramidase: D7D52_16120.
  Gangliotriaosylceramide-II3 sulfate => Lactosylceramide sulfate. Gangliotriaosylceramide-II3 sulfate + H2O <=> Lactosylceramide sulfate + N-Acetyl-D-galactosamine (R12963, EC 3.2.1.52). Catalysed by hexosaminidase: D7D52_02890.
  Globoside => alpha-D-Galactosyl-(1->4)-beta-D-galactosyl-(1->4)-beta-D-glucosyl-(1<->1)-ceramide. alpha-D-Galactosyl-(1->4)-beta-D-galactosyl-(1->4)-beta-D-glucosyl-(1<->1)-ceramide + N-Acetyl-D-galactosamine <=> Globoside + H2O (R04184, EC 3.2.1.52). Catalysed by hexosaminidase: D7D52_02890.
  N-Acetyl-D-galactosaminyl-(N-acetylneuraminyl)-D-galactosyl-D-glucosylceramide => GM3. N-Acetyl-D-galactosaminyl-(N-acetylneuraminyl)-D-galactosyl-D-glucosylceramide + H2O <=> GM3 + N-Acetyl-D-galactosamine (R04586, EC 3.2.1.52). Catalysed by hexosaminidase: D7D52_02890.
  GA2 => Lactosylceramide. GA2 + H2O <=> Lactosylceramide + N-Acetyl-D-galactosamine (R03492, EC 3.2.1.52). Catalysed by hexosaminidase: D7D52_02890.
